Putrescine degradation in Jaculus jaculus

Class: Amine and polyamine degradation. Proteins placed by automatic annotation (unreviewed entries).

Sub-pathway: N-acetylputrescine from putrescine
Step 1 of 1: diamine N-acetyltransferase (EC 2.3.1.57). Genes: Sat1 (A0A8C5KYP4)
  an alkane-alpha,omega-diamine + acetyl-CoA = an N-acetylalkane-alpha,omega-diamine + CoA + H(+) [RHEA:11116]
  spermine + acetyl-CoA = N(1)-acetylspermine + CoA + H(+) [RHEA:33099]
  spermidine + acetyl-CoA = N(1)-acetylspermidine + CoA + H(+) [RHEA:28150]
